Lipid metabolism > sphingolipid metabolism > complex sphingolipid biosynthesis
Lotus japonicus, MapMan bin assignment (MapMan store resource 543)

Identifier: 5.4.3
Parent bin: Lipid metabolism > sphingolipid metabolism
Child terms with annotated genes: Lipid metabolism > sphingolipid metabolism > complex sphingolipid biosynthesis > ceramide glucosyltransferase (GCS) (2); Lipid metabolism > sphingolipid metabolism > complex sphingolipid biosynthesis > sphingolipid fatty acid 2-hydroxylase (FAH) (2); Lipid metabolism > sphingolipid metabolism > complex sphingolipid biosynthesis > glycosylinositol phosphorylceramide (GIPC) biosynthesis (8)

Lipid metabolism > sphingolipid metabolism > complex sphingolipid biosynthesis > ceramide glucosyltransferase (GCS) (2):
lotjagi2g1v0224700 lotjagi4g1v0445400

Lipid metabolism > sphingolipid metabolism > complex sphingolipid biosynthesis > sphingolipid fatty acid 2-hydroxylase (FAH) (2):
lotjagi4g1v0027100, lotjagi6g1v0268100

Lipid metabolism > sphingolipid metabolism > complex sphingolipid biosynthesis > glycosylinositol phosphorylceramide (GIPC) biosynthesis (8):
lotjagi1g1v0079800 lotjagi1g1v0574200 lotjagi1g1v0783800 lotjagi2g1v0153900 lotjagi3g1v0219000 lotjagi5g1v0210300 lotjagi5g1v0265900 lotjagi6g1v0071400
